D-Amino acid metabolism - Zunongwangia profunda
KEGG pathway zpr00470
Organism: Zunongwangia profunda (Prokaryotes > Bacteria > Bacteroidota > Zunongwangia)
Projected from a reference pathway through KEGG orthologs, so not all of it need apply to this organism.
Class: Metabolism > Metabolism of other amino acids

## Hydroxyproline degradation, trans-4-hydroxy-L-proline => 2-oxoglutarate (module M00948, partly present)
Step 1: Hydroxyproline <=> cis-4-Hydroxy-D-proline (R03296, EC 5.1.1.8). Catalysed by 4-hydroxyproline epimerase: ZPR_1383.
Step 2: cis-4-Hydroxy-D-proline => 1-Pyrroline-4-hydroxy-2-carboxylate. Reaction R11428. No gene is listed for this step.
Step 3: 1-Pyrroline-4-hydroxy-2-carboxylate => 2,5-Dioxopentanoate. 1-Pyrroline-4-hydroxy-2-carboxylate + H2O <=> 2,5-Dioxopentanoate + Ammonia (R02280, EC 3.5.4.22). Catalysed by 1-pyrroline-4-hydroxy-2-carboxylate deaminase: ZPR_1385.
Step 4: 2,5-Dioxopentanoate => 2-Oxoglutarate. 2,5-Dioxopentanoate + NADP+ + H2O <=> 2-Oxoglutarate + NADPH + H+ (R00264, EC 1.2.1.26). Catalysed by 2,5-dioxopentanoate dehydrogenase: ZPR_1384.

## Further reactions
D-Ornithine <=> 5-Amino-2-oxopentanoic acid. D-Ornithine + 2-Oxo acid <=> 5-Amino-2-oxopentanoic acid + D-Amino acid (R02459, EC 2.6.1.21). Catalysed by D-alanine transaminase: ZPR_1250.
D-Arginine <=> 5-Guanidino-2-oxopentanoate. D-Arginine + 2-Oxo acid <=> 5-Guanidino-2-oxopentanoate + D-Amino acid (R02924, EC 2.6.1.21). Catalysed by D-alanine transaminase: ZPR_1250.
L-Alanine <=> D-Alanine (R00401, EC 5.1.1.1). Catalysed by alanine racemase: ZPR_4611.
D-Alanine <=> Pyruvate. D-Alanine + 2-Oxoglutarate <=> Pyruvate + D-Glutamate (R01148, EC 2.6.1.21). Catalysed by D-alanine transaminase: ZPR_1250.
D-Alanine => D-Alanyl-D-alanine. ATP + 2 D-Alanine <=> ADP + Orthophosphate + D-Alanyl-D-alanine (R01150, EC 6.3.2.4). Catalysed by D-alanine-D-alanine ligase: ZPR_0820.
D-Alanine <=> Pyruvate. D-Amino acid + Pyruvate <=> 2-Oxo acid + D-Alanine (R01344, EC 2.6.1.21). Catalysed by D-alanine transaminase: ZPR_1250.
D-Glutamine => D-Glutamate. D-Glutamine + H2O <=> D-Glutamate + Ammonia (R01579, EC 3.5.1.2). Catalysed by glutaminase: ZPR_3778.
D-Glutamate => UDP-N-acetylmuramoyl-L-alanyl-D-glutamate. ATP + UDP-N-acetylmuramoyl-L-alanine + D-Glutamate <=> ADP + Orthophosphate + UDP-N-acetylmuramoyl-L-alanyl-D-glutamate (R02783, EC 6.3.2.9). Catalysed by UDP-N-acetylmuramoylalanine--D-glutamate ligase: ZPR_3810.
N-Acetyl-D-glutamate <=> N-Acetyl-L-glutamate (R13097, EC 5.1.1.25). Catalysed by L-Ala-D/L-Glu epimerase / N-acetyl-D-glutamate racemase: ZPR_4706.
L-Glutamate <=> D-Glutamate (R00260, EC 5.1.1.3). Catalysed by glutamate racemase: ZPR_0615.
D-Phenylalanine => Phenylpyruvate. D-Phenylalanine + H2O + Quinone <=> Phenylpyruvate + Ammonia + Hydroquinone (R01374, EC 1.4.5.1). Catalysed by D-amino-acid dehydrogenase: ZPR_1382.
D-Phenylalanine <=> Phenylpyruvate. D-Phenylalanine + 2-Oxoglutarate <=> Phenylpyruvate + D-Glutamate (R01582, EC 2.6.1.21). Catalysed by D-alanine transaminase: ZPR_1250.
LL-2,6-Diaminoheptanedioate <=> meso-2,6-Diaminoheptanedioate (R02735, EC 5.1.1.7). Catalysed by diaminopimelate epimerase: ZPR_3596.
meso-2,6-Diaminoheptanedioate => L-Lysine. meso-2,6-Diaminoheptanedioate <=> L-Lysine + CO2 (R00451, EC 4.1.1.20). Catalysed by diaminopimelate decarboxylase: ZPR_1643, ZPR_2190.
D-Lysine => 6-Amino-2-oxohexanoate. D-Lysine + 2-Oxo acid <=> 6-Amino-2-oxohexanoate + D-Amino acid (R02851, EC 2.6.1.21). Catalysed by D-alanine transaminase: ZPR_1250.
